One subsystem of mmsyn_V5_bmb_sw_exnh3_02 (SystemsBioinformatics/ecmtool), a genome-scale metabolic model of synthetic bacterium JCVI-Syn3A: 10 reactions and 10 genes.
The model file names no subsystems; reactions are grouped by the subsystem or pathway that their identifiers have in BiGG, VMH, KEGG or MetaCyc, so a group may be only a fragment of its pathway.

- D-Glucose 6-phosphate -> D-Fructose 6-phosphate in the cytosol. Glucose-6-phosphate isomerase (EC 5.3.1.9), encoded by MMSYN1_0445.
- ATP + D-Fructose 6-phosphate -> ADP + D-Fructose 1,6-bisphosphate + H+ in the cytosol. Phosphofructokinase (EC 2.7.1.11), encoded by MMSYN1_0220.
- D-Fructose 1,6-bisphosphate -> Dihydroxyacetone phosphate + Glyceraldehyde 3-phosphate in the cytosol. Fructose-bisphosphate aldolase (EC 4.1.2.13), encoded by MMSYN1_0131.
- Dihydroxyacetone phosphate -> Glyceraldehyde 3-phosphate in the cytosol. Triose-phosphate isomerase (EC 5.3.1.1), encoded by MMSYN1_0727.
- Glyceraldehyde 3-phosphate + NAD+ + Phosphate -> 3-Phospho-D-glyceroyl phosphate + H+ + NADH in the cytosol. Glyceraldehyde-3-phosphate dehydrogenase (EC 1.2.1.12, 1.2.1.59), encoded by MMSYN1_0607.
- 3-Phospho-D-glyceroyl phosphate + ADP -> 3-Phospho-D-glycerate + ATP in the cytosol. Phosphoglycerate kinase (EC 2.7.2.3), encoded by MMSYN1_0606.
- 3-Phospho-D-glycerate -> D-Glycerate 2-phosphate in the cytosol. Phosphoglycerate mutase (EC 5.4.2.1, 5.4.2.11, 5.4.2.12), encoded by MMSYN1_0729.
- D-Glycerate 2-phosphate -> H2O + Phosphoenolpyruvate in the cytosol. Enolase (EC 4.2.1.11), encoded by MMSYN1_0213.
- ADP + H+ + Phosphoenolpyruvate -> ATP + Pyruvate in the cytosol. Pyruvate kinase (EC 2.7.1.40), encoded by MMSYN1_0221.
- H+ + NADH + Pyruvate -> L-Lactate + NAD+ in the cytosol. L-lactate dehydrogenase (EC 1.1.1.27), encoded by MMSYN1_0475.

Subsystem: Glycolysis / Gluconeogenesis